Organism: Lotus japonicus
Source: MapMan bin assignment (PLAZA 5.0)

Genes assigned to this bin (2):
- Lj3g0016965
- Lj3g0027655

MapMan bin: Multi-process regulation > Rop-GTPase regulatory system > GTPase interactive protein kinase (NCRK)
Identifier: 27.4.6
Parent bin: Multi-process regulation > Rop-GTPase regulatory system
